Galactose metabolism in Actinobacillus succinogenes 130Z

Class: Carbohydrate metabolism. Proteins placed by automatic annotation (unreviewed entries).

Member: UDP-glucose--hexose-1-phosphate uridylyltransferase (EC 2.7.7.12). Genes: Asuc_1899 (A6VQK1)
  alpha-D-galactose 1-phosphate + UDP-alpha-D-glucose = alpha-D-glucose 1-phosphate + UDP-alpha-D-galactose [RHEA:13989]
Member: UDP-glucose 4-epimerase (EC 5.1.3.2). Genes: Asuc_1817 (A6VQC1)
  UDP-alpha-D-glucose = UDP-alpha-D-galactose [RHEA:22168]
